L-tryptophan degradation via kynurenine pathway in Brevibacillus panacihumi W25

Class: Amino-acid degradation. Proteins placed by automatic annotation (unreviewed entries).

Sub-pathway: L-kynurenine from L-tryptophan
Step 1 of 2: tryptophan 2,3-dioxygenase (EC 1.13.11.11). Genes: kynA (T458_22540, V6M6S0)
  L-tryptophan + O2 = N-formyl-L-kynurenine [RHEA:24536]
Step 2 of 2: arylformamidase (EC 3.5.1.9). Genes: kynB (T458_17415, V6M273)
  N-formyl-L-kynurenine + H2O = L-kynurenine + formate + H(+) [RHEA:13009]
